MapMan bin: Redox homeostasis > glutathione-based redox regulation > glutathione biosynthesis
Species: Eragrostis curvula
Database: MapMan bin assignment (PLAZA 5.0)
Identifier: 10.3.1
Parent bin: Redox homeostasis > glutathione-based redox regulation
Child terms with annotated genes: Redox homeostasis > glutathione-based redox regulation > glutathione biosynthesis > gamma-glutamyl:cysteine ligase (4); Redox homeostasis > glutathione-based redox regulation > glutathione biosynthesis > glutathione synthetase (GS) (5)

Redox homeostasis > glutathione-based redox regulation > glutathione biosynthesis > gamma-glutamyl:cysteine ligase (4):
EJB05_28515, EJB05_34128, EJB05_32362, EJB05_34121

Redox homeostasis > glutathione-based redox regulation > glutathione biosynthesis > glutathione synthetase (GS) (5):
EJB05_03220, EJB05_26330, EJB05_01339, EJB05_26296, EJB05_03222
